Fatty acid oxidation in Muricomes intestini DSM 29489
Subsystem of AGORA2 Muricomes intestini DSM 29489, a genome-scale metabolic model of Muricomes intestini DSM 29489, version 2.01. It holds 8 reactions and 5 genes.
Reactions are grouped by the subsystem they have in other AGORA2 strains.

1. acetyl-CoA C-acyltransferase (butanoyl-CoA) (r) (ACACT2r), EC 2.3.1.16
   Acetyl-CoA + Butanoyl-CoA ⇌ 3-Oxohexanoyl-CoA + CoA  (cytoplasm)
   Genes: Muricomes_intestini_DSM_29489__.RAST.CDS.2416 or Muricomes_intestini_DSM_29489__.RAST.CDS.652 or Muricomes_intestini_DSM_29489__.RAST.CDS.652 or Muricomes_intestini_DSM_29489__.RAST.CDS.2416

2. acetyl-CoA C-acyltransferase (hexanoyl-CoA) (r) (ACACT3r), EC 2.3.1.16
   Acetyl-CoA + Hexanoyl-CoA (n-C6:0CoA) ⇌ 3-Oxooctanoyl-CoA + CoA  (cytoplasm)
   Genes: Muricomes_intestini_DSM_29489__.RAST.CDS.652 or Muricomes_intestini_DSM_29489__.RAST.CDS.2416

3. acetyl-CoA C-acyltransferase (octanoyl-CoA) (r) (ACACT4r), EC 2.3.1.16
   Acetyl-CoA + Octanoyl-CoA (n-C8:0CoA) ⇌ 3-Oxodecanoyl-CoA + CoA  (cytoplasm)
   Genes: Muricomes_intestini_DSM_29489__.RAST.CDS.2416 or Muricomes_intestini_DSM_29489__.RAST.CDS.652

4. acetyl-CoA C-acyltransferase (decanoyl-CoA) (r) (ACACT5r), EC 2.3.1.16
   Acetyl-CoA + Decanoyl-CoA (n-C10:0CoA) ⇌ 3-Oxododecanoyl-CoA + CoA  (cytoplasm)
   Genes: Muricomes_intestini_DSM_29489__.RAST.CDS.2416 or Muricomes_intestini_DSM_29489__.RAST.CDS.652

5. acetyl-CoA C-acyltransferase (dodecanoyl-CoA) (r) (ACACT6r), EC 2.3.1.16
   Acetyl-CoA + Dodecanoyl-CoA (n-C12:0CoA) ⇌ 3-Oxotetradecanoyl-CoA + CoA  (cytoplasm)
   Genes: Muricomes_intestini_DSM_29489__.RAST.CDS.2416 or Muricomes_intestini_DSM_29489__.RAST.CDS.652

6. acetyl-CoA C-acyltransferase (tetradecanoyl-CoA) (r) (ACACT7r), EC 2.3.1.16
   Acetyl-CoA + Tetradecanoyl-CoA (n-C14:0CoA) ⇌ 3-oxopalmitoyl-CoA(4-) + CoA  (cytoplasm)
   Genes: Muricomes_intestini_DSM_29489__.RAST.CDS.652 or Muricomes_intestini_DSM_29489__.RAST.CDS.2416

7. Acetyl Coenzyme A Acp Transacylase (ACOATA), EC 2.3.1.38
   acyl carrier protein + Acetyl-CoA ⇌ Acetyl-ACP + CoA  (cytoplasm)
   Genes: Muricomes_intestini_DSM_29489__.RAST.CDS.1961 and Muricomes_intestini_DSM_29489__.RAST.CDS.1956

8. Malonyl Coenzyme A-Acp Transacylase (MCOATA), EC 2.3.1.85
   acyl carrier protein + Malonyl-CoA ⇌ CoA + Malonyl-[acyl-carrier protein]  (cytoplasm)
   Genes: Muricomes_intestini_DSM_29489__.RAST.CDS.1959